Pathway: Arginine biosynthesis - Roseateles depolymerans
KEGG pathway rdp00220
Organism: Roseateles depolymerans (Prokaryotes > Bacteria > Betaproteobacteria > Roseateles)
Projected from a reference pathway through KEGG orthologs, so not all of it need apply to this organism.
Class: Metabolism > Amino acid metabolism

[Ornithine biosynthesis, glutamate => ornithine (module M00028, complete in this genome)]
Step 1: L-Glutamate => N-Acetyl-L-glutamate. Acetyl-CoA + L-Glutamate <=> CoA + N-Acetyl-L-glutamate (R00259, EC 2.3.1.1). Catalysed by glutamate N-acetyltransferase / amino-acid N-acetyltransferase: RD2015_1308; amino-acid N-acetyltransferase: RD2015_1581.
Step 2: N-Acetyl-L-glutamate => N-Acetyl-L-glutamate 5-phosphate. ATP + N-Acetyl-L-glutamate <=> ADP + N-Acetyl-L-glutamate 5-phosphate (R02649, EC 2.7.2.8). Catalysed by acetylglutamate kinase: RD2015_1277.
Step 3: N-Acetyl-L-glutamate 5-phosphate => N-Acetyl-L-glutamate 5-semialdehyde. N-Acetyl-L-glutamate 5-semialdehyde + Orthophosphate + NADP+ <=> N-Acetyl-L-glutamate 5-phosphate + NADPH + H+ (R03443, EC 1.2.1.38). Catalysed by N-acetyl-gamma-glutamyl-phosphate reductase: RD2015_109.
Step 4: N-Acetyl-L-glutamate 5-semialdehyde => N-Acetylornithine. N-Acetylornithine + 2-Oxoglutarate <=> N-Acetyl-L-glutamate 5-semialdehyde + L-Glutamate (R02283, EC 2.6.1.11). Catalysed by acetylornithine/N-succinyldiaminopimelate aminotransferase: RD2015_3638.
Step 5: N-Acetylornithine <=> L-Ornithine. N-Acetylornithine + L-Glutamate <=> L-Ornithine + N-Acetyl-L-glutamate (R02282, EC 2.3.1.35). Catalysed by glutamate N-acetyltransferase / amino-acid N-acetyltransferase: RD2015_1308.

[Arginine biosynthesis, ornithine => arginine (module M00844, complete in this genome)]
Step 1: Carbamoyl phosphate + L-Ornithine => L-Citrulline. Carbamoyl phosphate + L-Ornithine <=> Orthophosphate + L-Citrulline (R01398, EC 2.1.3.3). Catalysed by ornithine carbamoyltransferase: RD2015_3639.
Step 2: L-Citrulline + L-Aspartate => N-(L-Arginino)succinate. ATP + L-Citrulline + L-Aspartate <=> AMP + Diphosphate + N-(L-Arginino)succinate (R01954, EC 6.3.4.5). Catalysed by argininosuccinate synthase: RD2015_162.
Step 3: N-(L-Arginino)succinate => L-Arginine + Fumarate. N-(L-Arginino)succinate <=> Fumarate + L-Arginine (R01086, EC 4.3.2.1). Catalysed by argininosuccinate lyase: RD2015_3725.

[Further reactions]
- L-Glutamine => Carbamoyl phosphate. 2 ATP + L-Glutamine + HCO3- + H2O <=> 2 ADP + Orthophosphate + L-Glutamate + Carbamoyl phosphate (R00575, EC 6.3.5.5). Catalysed by carbamoyl-phosphate synthase large subunit: RD2015_2130; carbamoyl-phosphate synthase small subunit: RD2015_2129.
- L-Arginine => L-Ornithine + Urea. L-Arginine + H2O <=> L-Ornithine + Urea (R00551, EC 3.5.3.1). Catalysed by arginase: RD2015_2895, RD2015_3803.
- L-Glutamate <=> Ammonia. L-Glutamate + NAD+ + H2O <=> 2-Oxoglutarate + Ammonia + NADH + H+ (R00243, EC 1.4.1.3). Catalysed by glutamate dehydrogenase (NAD(P)+): RD2015_4834.
- L-Glutamate <=> Ammonia. L-Glutamate + NADP+ + H2O <=> 2-Oxoglutarate + Ammonia + NADPH + H+ (R00248, EC 1.4.1.3). Catalysed by glutamate dehydrogenase (NAD(P)+): RD2015_4834.
- L-Glutamine => Ammonia. L-Glutamine + H2O <=> L-Glutamate + Ammonia (R00256, EC 6.3.5.5). Catalysed by carbamoyl-phosphate synthase large subunit: RD2015_2130; carbamoyl-phosphate synthase small subunit: RD2015_2129.
- Urea => Ammonia + HCO3-. Urea + 2 H2O <=> HCO3- + 2 Ammonia (R13420, EC 3.5.1.5). Catalysed by urease subunit alpha: RD2015_3769; urease subunit beta: RD2015_3770; urease subunit gamma: RD2015_3772.
- 2-Oxoglutarate => L-Glutamate. L-Alanine + 2-Oxoglutarate <=> Pyruvate + L-Glutamate (R00258, EC 2.6.1.2). Catalysed by alanine-synthesizing transaminase: RD2015_3032.
- 2-Oxoglutarate => L-Glutamate. L-Aspartate + 2-Oxoglutarate <=> Oxaloacetate + L-Glutamate (R00355, EC 2.6.1.1). Catalysed by aspartate aminotransferase: RD2015_685.

[Modules complete in this genome]
- Ornithine biosynthesis, glutamate => ornithine (M00028)
- Arginine biosynthesis, ornithine => arginine (M00844)
